Organism: Solanum lycopersicum
Source: MapMan bin assignment (PLAZA 5.0)

Genes assigned to this bin (2):
- LOC101258606 (histone-lysine N-methyltransferase, H3 lysine-9 specific SUVH1)
- Solyc09g082050.4

MapMan bin: Chromatin organisation > DNA methylation > RNA-directed DNA methylation (RdDM) pathway > downstream SUVH-DNAJ methylation reader complex > methylated DNA binding component SUVH1/3
Identifier: 12.5.1.16.1
Parent bin: Chromatin organisation > DNA methylation > RNA-directed DNA methylation (RdDM) pathway > downstream SUVH-DNAJ methylation reader complex
